A KEGG organism pathway
Organism: Umbribacter vaginalis (Prokaryotes > Bacteria > Actinomycetota > Umbribacter)
Genes are placed on KEGG's reference pathway by orthology. The organism may not use every step.
Only part of this genome's gene assignments is listed here.

Reactions:
alpha-D-Glucosamine 1-phosphate => N-Acetyl-alpha-D-glucosamine 1-phosphate. Acetyl-CoA + alpha-D-Glucosamine 1-phosphate <=> CoA + N-Acetyl-alpha-D-glucosamine 1-phosphate (R05332, EC 2.3.1.157). Catalysed by bifunctional UDP-N-acetylglucosamine pyrophosphorylase / glucosamine-1-phosphate N-acetyltransferase: glmU (ACTQKJ_01890).
N-Acetyl-alpha-D-glucosamine 1-phosphate => UDP-N-acetyl-alpha-D-glucosamine. UTP + N-Acetyl-alpha-D-glucosamine 1-phosphate <=> Diphosphate + UDP-N-acetyl-alpha-D-glucosamine (R00416, EC 2.7.7.23). Catalysed by bifunctional UDP-N-acetylglucosamine pyrophosphorylase / glucosamine-1-phosphate N-acetyltransferase: glmU.
UDP-glucose <=> UDP-alpha-D-galactose (R00291, EC 5.1.3.2). Catalysed by UDP-glucose 4-epimerase: galE (ACTQKJ_00160).

The pathway described above: Amino sugar and nucleotide sugar metabolism - Umbribacter vaginalis
KEGG pathway uva00520
Class: Metabolism > Glycan biosynthesis and metabolism
